Pathway: Vitamin B6 metabolism - Acinetobacter cumulans
KEGG pathway acum00750
Organism: Acinetobacter cumulans (Prokaryotes > Bacteria > other Gammaproteobacteria > Acinetobacter)
Genes are placed on KEGG's reference pathway by orthology. The organism may not use every step.
Class: Metabolism > Metabolism of cofactors and vitamins

[Pyridoxal phosphate biosynthesis, erythrose-4P => pyridoxal-P (module M00124, partly present)]
(1) D-Erythrose 4-phosphate <=> 4-Phospho-D-erythronate. Reaction R01825. No gene is listed for this step.
(2) 4-Phospho-D-erythronate <=> 2-Oxo-3-hydroxy-4-phosphobutanoate. 4-Phospho-D-erythronate + NAD+ <=> 2-Oxo-3-hydroxy-4-phosphobutanoate + NADH + H+ (R04210, EC 1.1.1.290). Catalysed by erythronate-4-phosphate dehydrogenase: C9E88_016305, C9E88_17515.
(3) 2-Oxo-3-hydroxy-4-phosphobutanoate <=> O-Phospho-4-hydroxy-L-threonine. O-Phospho-4-hydroxy-L-threonine + 2-Oxoglutarate <=> 2-Oxo-3-hydroxy-4-phosphobutanoate + L-Glutamate (R05085, EC 2.6.1.52). Catalysed by phosphoserine aminotransferase: serC (C9E88_015250).
(4) O-Phospho-4-hydroxy-L-threonine => 2-Amino-3-oxo-4-phosphonooxybutyrate. O-Phospho-4-hydroxy-L-threonine + NAD+ <=> 2-Amino-3-oxo-4-phosphonooxybutyrate + NADH + H+ (R05681, EC 1.1.1.262). Catalysed by 4-hydroxythreonine-4-phosphate dehydrogenase: pdxA (C9E88_000795).
(5) 2-Amino-3-oxo-4-phosphonooxybutyrate => 3-Amino-2-oxopropyl phosphate. 2-Amino-3-oxo-4-phosphonooxybutyrate <=> 3-Amino-2-oxopropyl phosphate + CO2 (R07406, EC 1.1.1.262). Catalysed by 4-hydroxythreonine-4-phosphate dehydrogenase: pdxA.
(6) 3-Amino-2-oxopropyl phosphate => Pyridoxine phosphate. 3-Amino-2-oxopropyl phosphate + 1-Deoxy-D-xylulose 5-phosphate <=> Pyridoxine phosphate + Orthophosphate + 2 H2O (R05838, EC 2.6.99.2). Catalysed by pyridoxine 5-phosphate synthase: pdxJ (C9E88_014860).
(7) Pyridoxine phosphate => Pyridoxal phosphate. Pyridoxine phosphate + Oxygen <=> Hydrogen peroxide + Pyridoxal phosphate (R00278, EC 1.4.3.5). Catalysed by pyridoxamine 5'-phosphate oxidase: pdxH (C9E88_004960).

[Further reactions]
O-Phospho-4-hydroxy-L-threonine => 4-Hydroxy-L-threonine. O-Phospho-4-hydroxy-L-threonine + H2O <=> 4-Hydroxy-L-threonine + Orthophosphate (R05086, EC 4.2.3.1). Catalysed by threonine synthase: C9E88_002925.
Pyridoxine <=> Pyridoxal. Pyridoxine + Oxygen <=> Pyridoxal + Hydrogen peroxide (R01711, EC 1.4.3.5). Catalysed by pyridoxamine 5'-phosphate oxidase: pdxH.
Pyridoxamine phosphate => Pyridoxal phosphate. Pyridoxamine phosphate + H2O + Oxygen <=> Pyridoxal phosphate + Ammonia + Hydrogen peroxide (R00277, EC 1.4.3.5). Catalysed by pyridoxamine 5'-phosphate oxidase: pdxH.
Pyridoxamine <=> Pyridoxal. Pyridoxamine + H2O + Oxygen <=> Pyridoxal + Ammonia + Hydrogen peroxide (R01710, EC 1.4.3.5). Catalysed by pyridoxamine 5'-phosphate oxidase: pdxH.
